Serine biosynthesis in Dyadobacter fermentans DSM 18053

Genome GCF_000023125.1 (Bacteroidota); 4 of 4 orthologous groups present.

- SerA, Phosphoglycerate dehydrogenase (COG0111; EC 1.1.1.95): DFER_RS02065 (WP_012780036.1, 337 aa), DFER_RS13930 (WP_015812283.1, 313 aa), DFER_RS15495 (WP_015812590.1, 334 aa), DFER_RS23355 (WP_015814132.1, 635 aa), DFER_RS28085 (WP_015815057.1, 314 aa)
- SerC, Phosphoserine aminotransferase (COG1932; EC 2.6.1.52): DFER_RS23360 (WP_015814133.1, 357 aa)
- SerB, Phosphoserine phosphatase (COG0560; EC 3.1.3.3): DFER_RS23355 (WP_015814132.1, 635 aa)
- GlyA, Glycine/serine hydroxymethyltransferase (COG0112; EC 2.1.2.1): DFER_RS18975 (WP_015813262.1, 433 aa)
